MapMan bin: Protein homeostasis > protein repair > protein-L-isoaspartate methyltransferase
Species: Beta vulgaris
Database: MapMan bin assignment (PLAZA 5.0)
Identifier: 19.5.1
Parent bin: Protein homeostasis > protein repair

Genes assigned to this bin (1):
- EL10Ac7g18027
